Organism: Brucella anthropi ATCC 49188. Proteins placed by automatic annotation (unreviewed entries).

Sub-pathway: CO(2) and NH(3) from urea (urease route)
Step 1 of 1: urease (EC 3.5.1.5). Genes: ureA (Oant_0332, A6WVQ9), ureB (Oant_0334, A6WVR1), ureC (Oant_0335, A6WVR2), ureC (Oant_2441, A6X1Q1), ureB (Oant_2442, A6X1Q2), ureA (Oant_2443, A6X1Q3)
  urea + 2 H2O + H(+) = hydrogencarbonate + 2 NH4(+) [RHEA:20557]

Pathway: urea degradation (nitrogen metabolism) in Brucella anthropi ATCC 49188.
